Folate biosynthesis in Mumia ZJ1417

Genome GCF_014127285.1 (Actinomycetota); 7 of 9 orthologous groups present.

- FolE, GTP cyclohydrolase I (COG0302; EC 3.5.4.16): H4N58_RS17705 (WP_243843074.1, 189 aa)
  GTP + H2O = 7,8-dihydroneopterin 3'-triphosphate + formate + H(+)
- NIF3, GTP cyclohydrolase II (COG0327; EC 3.5.4.16): H4N58_RS07180 (WP_167251933.1, 383 aa)
  GTP + H2O = 7,8-dihydroneopterin 3'-triphosphate + formate + H(+)
- FolB, Dihydroneopterin aldolase (COG1539; EC 4.1.2.25): H4N58_RS17690 (WP_167006233.1, 125 aa)
  7,8-dihydroneopterin = 6-hydroxymethyl-7,8-dihydropterin + glycolaldehyde
- FolK, 7,8-dihydro-6-hydroxymethylpterin-pyrophosphokinase (COG0801; EC 2.7.6.3): H4N58_RS17685 (WP_167006230.1, 187 aa)
  6-hydroxymethyl-7,8-dihydropterin + ATP = (7,8-dihydropterin-6-yl)methyl diphosphate + AMP + H(+)
- FolP, Dihydropteroate synthase (COG0294; EC 2.5.1.15): H4N58_RS04880 (WP_167248828.1, 287 aa), H4N58_RS17700 (WP_243843045.1, 283 aa)
  (7,8-dihydropterin-6-yl)methyl diphosphate + 4-aminobenzoate = 7,8-dihydropteroate + diphosphate
- FolC, Folylpolyglutamate synthase/Dihydrofolate synthase (COG0285; EC 6.3.2.12;EC 6.3.2.17): H4N58_RS06265 (WP_167251988.1, 447 aa)
  7,8-dihydropteroate + L-glutamate + ATP = 7,8-dihydrofolate + ADP + phosphate + H(+); (6S)-5,6,7,8-tetrahydrofolyl-(gamma-L-Glu)(n) + L-glutamate + ATP = (6S)-5,6,7,8-tetrahydrofolyl-(gamma-L-Glu)(n+1) + ADP + phosphate + H(+)
- FolA, Dihydrofolate reductase (COG0262; EC 1.5.1.3): H4N58_RS00795 (WP_167249471.1, 187 aa), H4N58_RS03470 (WP_167001550.1, 157 aa), H4N58_RS05560 (WP_167007353.1, 180 aa), H4N58_RS08220 (WP_167008573.1, 180 aa), H4N58_RS09855 (WP_167002599.1, 191 aa), H4N58_RS09920 (WP_167251003.1, 186 aa), H4N58_RS10615 (WP_167002875.1, 188 aa), H4N58_RS12245 (WP_167250493.1, 167 aa), H4N58_RS14105 (WP_167250149.1, 204 aa), H4N58_RS14160 (WP_167250127.1, 210 aa), H4N58_RS14165 (WP_167250125.1, 207 aa), H4N58_RS14200 (WP_167004196.1, 191 aa), H4N58_RS14235 (WP_167004218.1, 192 aa), H4N58_RS19760 (WP_167249713.1, 206 aa), H4N58_RS19895 (WP_167000615.1, 191 aa)
  (6S)-5,6,7,8-tetrahydrofolate + NADP(+) = 7,8-dihydrofolate + NADPH + H(+)
Not found in this genome: FolE2 (COG1469), PhoA (COG1785)
